Pathway: Efferocytosis - Moraxella nonliquefaciens
KEGG pathway mnn04148
Organism: Moraxella nonliquefaciens (Prokaryotes > Bacteria > other Gammaproteobacteria > Moraxella)
Projected from a reference pathway through KEGG orthologs, so not all of it need apply to this organism.
Only part of this genome's gene assignments is listed here.
Class: Cellular Processes > Transport and catabolism

Genes:
  petA (I6G26_08785): ubiquinol-cytochrome c reductase iron-sulfur subunit [K00411; EC 7.1.1.8]
